A KEGG organism pathway
Organism: Legionella lansingensis (Prokaryotes > Bacteria > other Gammaproteobacteria > Legionella)
The steps and any description are KEGG's general ones. This genome's genes are matched to them by orthology.

Reaction sequence 1
1. L-Glutamate => L-Glutamyl-tRNA(Glu). tRNA(Glu) + L-Glutamate + ATP <=> L-Glutamyl-tRNA(Glu) + Diphosphate + AMP (R05578, EC 6.1.1.17). Catalysed by glutamyl-tRNA synthetase: gltX (44548918_01942).
2. L-Glutamyl-tRNA(Glu) => (S)-4-Amino-5-oxopentanoate. L-Glutamyl-tRNA(Glu) + NADPH + H+ <=> (S)-4-Amino-5-oxopentanoate + tRNA(Glu) + NADP+ (R04109, EC 1.2.1.70). Catalysed by glutamyl-tRNA reductase: hemA (44548918_02014).
3. (S)-4-Amino-5-oxopentanoate => 5-Aminolevulinate. 5-Aminolevulinate <=> (S)-4-Amino-5-oxopentanoate (R02272, EC 5.4.3.8). Catalysed by glutamate-1-semialdehyde 2,1-aminomutase: hemL_1 (44548918_01511), hemL_2 (44548918_01782).
4. 5-Aminolevulinate => Porphobilinogen. 2 5-Aminolevulinate <=> Porphobilinogen + 2 H2O (R00036, EC 4.2.1.24). Catalysed by porphobilinogen synthase: hemB (44548918_00747).
5. Porphobilinogen => Hydroxymethylbilane. 4 Porphobilinogen + H2O <=> Hydroxymethylbilane + 4 Ammonia (R00084, EC 2.5.1.61). Catalysed by hydroxymethylbilane synthase: hemC (44548918_02320).
6. Hydroxymethylbilane => Uroporphyrinogen III. Hydroxymethylbilane <=> Uroporphyrinogen III + H2O (R03165, EC 4.2.1.75). Catalysed by uroporphyrinogen-III synthase: 44548918_02321.
7. Uroporphyrinogen III => Coproporphyrinogen III. Uroporphyrinogen III <=> Coproporphyrinogen III + 4 CO2 (R03197, EC 4.1.1.37). Catalysed by uroporphyrinogen decarboxylase: hemE (44548918_00553).
8. Coproporphyrinogen III => Protoporphyrinogen IX. Coproporphyrinogen III + Oxygen <=> Protoporphyrinogen IX + 2 CO2 + 2 H2O (R03220, EC 1.3.3.3). Catalysed by coproporphyrinogen III oxidase: hemF (44548918_00952).
9. Protoporphyrinogen IX => Protoporphyrin. Protoporphyrinogen IX + 3 Acceptor <=> Protoporphyrin + 3 Reduced acceptor (R12605, EC 1.3.99.-). Catalysed by protoporphyrinogen IX oxidase: 44548918_01513.
10. Protoporphyrin => Heme. Protoporphyrin + Fe2+ <=> Heme + 2 H+ (R00310, EC 4.98.1.1). Catalysed by protoporphyrin/coproporphyrin ferrochelatase: hemH (44548918_02154).

Further reactions
Uroporphyrinogen III => Precorrin 2. 2 S-Adenosyl-L-methionine + Uroporphyrinogen III <=> 2 S-Adenosyl-L-homocysteine + Precorrin 2 (R03194, EC 2.1.1.107). Catalysed by uroporphyrin-III C-methyltransferase: hemX (44548918_02322).
Coproporphyrin III => Fe-coproporphyrin III. Fe-coproporphyrin III + 2 H+ <=> Coproporphyrin III + Fe2+ (R11329, EC 4.99.1.9). Catalysed by protoporphyrin/coproporphyrin ferrochelatase: hemH.
Uroporphyrinogen I => Coproporphyrinogen I. Uroporphyrinogen I <=> Coproporphyrinogen I + 4 CO2 (R04972, EC 4.1.1.37). Catalysed by uroporphyrinogen decarboxylase: hemE.
Heme => Heme O. Heme + H2O + trans,trans-Farnesyl diphosphate <=> Heme O + Diphosphate (R07411, EC 2.5.1.141). Catalysed by heme o synthase: ctaB (44548918_02159).
Heme O => Heme A. Heme O + H2O + 2 Acceptor <=> Heme A + 2 Reduced acceptor (R07412, EC 1.17.99.9). Catalysed by heme a synthase: ctaA (44548918_02160).

Name of this pathway: Porphyrin metabolism - Legionella lansingensis
KEGG pathway llg00860
Class: Metabolism > Metabolism of cofactors and vitamins

Modules complete in this genome
Heme biosynthesis, plants and bacteria, glutamate => heme (M00121)
